One subsystem of AGORA2 Streptomyces massiliensis AP10, a genome-scale metabolic model of Streptomyces massiliensis AP10, version 2.01: 13 reactions and 19 genes.

- N-acetyl-D-glucosamine 6-phosphate(2-) + H2O -> Acetate + D-Glucosamine 6-phosphate in the cytosol. N-Acetylglucosamine-6-Phosphate Deacetylase (EC 3.5.1.25), encoded by Streptomyces_massiliensis_AP10.RAST.CDS.95 or Streptomyces_massiliensis_AP10.RAST.CDS.6050.
- D-Glucosamine 6-phosphate + H2O -> D-Fructose 6-phosphate + Ammonium in the cytosol. Glucosamine-6-Phosphate Deaminase (EC 3.5.99.6), encoded by Streptomyces_massiliensis_AP10.RAST.CDS.3857.
- D-Fructose 6-phosphate + L-glutamine -> D-Glucosamine 6-phosphate + L-glutamate in the cytosol. Glutamine-Fructose-6-Phosphate Transaminase (EC 2.6.1.16), encoded by Streptomyces_massiliensis_AP10.RAST.CDS.4692 or Streptomyces_massiliensis_AP10.RAST.CDS.4196.
- N,N-diacetylchitobiose + H2O <-> 2 N-acetyl-D-glucosamine in the cytosol. Hexosaminidase (EC 3.2.1.52), encoded by Streptomyces_massiliensis_AP10.RAST.CDS.3374 or Streptomyces_massiliensis_AP10.RAST.CDS.3858 or Streptomyces_massiliensis_AP10.RAST.CDS.5422.
- N-Acetyl-D-glucosamine 1-phosphate + H+ + UTP -> Diphosphate + UDP-N-acetyl-alpha-D-glucosamine(2-) in the cytosol. UDP-N-Acetylglucosamine Diphosphorylase (EC 2.7.7.23), encoded by (Streptomyces_massiliensis_AP10.RAST.CDS.1157 or Streptomyces_massiliensis_AP10.RAST.CDS.6352) and (Streptomyces_massiliensis_AP10.RAST.CDS.1157 or Streptomyces_massiliensis_AP10.RAST.CDS.6352).
- UDP-N-acetyl-alpha-D-glucosamine(2-) <-> UDP-N-acetyl-D-mannosamine in the cytosol. UDP-N-acetylglucosamine 2-epimerase (EC 5.1.3.14), encoded by Streptomyces_massiliensis_AP10.RAST.CDS.5194.
- UDP-N-acetyl-D-mannosamine + Undecaprenyl diphospho N-acetyl-glucosamine <-> N-Acetyl-beta-D-mannosaminyl-1,4-N-acetyl-D- glucosaminyldiphosphoundecaprenol + H+ + UDP in the cytosol. beta-1,4-N-acetylmannosaminyltransferase (EC 2.4.1.187), no gene assigned.
- H2O + UDP-N-acetyl-alpha-D-glucosamine(2-) <-> N-acetyl-D-mannosamine + H+ + UDP in the cytosol. UDP-N-acetyl-D-glucosamine 2-epimerase (Hydrolysis) (EC 3.2.1.183, 5.1.3.14, 5.1.3.7), encoded by Streptomyces_massiliensis_AP10.RAST.CDS.5194.
- N-acetyl-D-mannosamine + H2O + Phosphoenolpyruvate -> N-acetylneuraminate + phosphate in the cytosol. N-acetylneuraminate synthase (EC 2.5.1.56, 4.1.3.19), encoded by Streptomyces_massiliensis_AP10.RAST.CDS.3368.
- N-acetylneuraminate + CTP -> CMP-N-acetyl-beta-neuraminate(2-) + Diphosphate in the cytosol. CMP Sialic Acid Synthase (EC 2.7.7.43), encoded by Streptomyces_massiliensis_AP10.RAST.CDS.3369.
- N-acetyl-D-mannosamine + ATP -> N-acetyl-D-mannosamine 6-phosphate(2-) + ADP + H+ in the cytosol. N-Acetyl-D-Mannosamine Kinase (EC 2.7.1.60), encoded by Streptomyces_massiliensis_AP10.RAST.CDS.6438.
- UDP-N-acetyl-alpha-D-glucosamine(2-) <-> UDP-N-acetyl-D-galactosamine(2-) in the cytosol. UDP-N-Acetylglucosamine 4-Epimerase (EC 5.1.3.7), encoded by Streptomyces_massiliensis_AP10.RAST.CDS.4344 or Streptomyces_massiliensis_AP10.RAST.CDS.5201 or Streptomyces_massiliensis_AP10.RAST.CDS.7093.
- Phosphoenolpyruvate + UDP-N-acetyl-alpha-D-glucosamine(2-) <-> phosphate + UDP-N-acetyl-3-O-(1-carboxyvinyl)-D-glucosamine in the cytosol. UDP-N-acetylglucosamine 1-carboxyvinyltransferase (EC 2.5.1.7), encoded by Streptomyces_massiliensis_AP10.RAST.CDS.7309 or Streptomyces_massiliensis_AP10.RAST.CDS.6444.

Subsystem: Aminosugar metabolism